# Protein translocation > peroxisome > importomer translocation system > receptor polyubiquitination system

Organism: Oryza sativa ssp. indica
Source: MapMan bin assignment (PLAZA 5.0)

Protein translocation > peroxisome > importomer translocation system > receptor polyubiquitination system > component Pex2 (1):
OsR498G0510250400.01

Protein translocation > peroxisome > importomer translocation system > receptor polyubiquitination system > component Pex10 (1):
OsR498G0714737100.01

Identifier: 23.4.1.4
Parent bin: Protein translocation > peroxisome > importomer translocation system
Child terms with annotated genes: Protein translocation > peroxisome > importomer translocation system > receptor polyubiquitination system > component Pex2 (1); Protein translocation > peroxisome > importomer translocation system > receptor polyubiquitination system > component Pex10 (1)
